# Methylsterol monooxygenase 1 (Msmo1, UniProt O35532)

Organism: Rattus norvegicus
EC: 1.14.18.9

## Reactions catalysed
4,4-Dimethyl-5a-cholesta-8,24-dien-3-b-ol + 3 NADPH + 3 Oxygen => 4a-Methylzymosterol-4-carboxylic acid + 3 NADP + 4 Water

## Function
Catalyzes the first step in the removal of the two C-4 methyl groups of 4,4-dimethylzymosterol.